Pentose and glucuronate interconversion in Romboutsia hominis

Class: Carbohydrate metabolism. Proteins placed by automatic annotation (unreviewed entries).

Member: glucuronate isomerase (EC 5.3.1.12). Genes: uxaC (FRIFI_1545, A0A2P2BRT4), uxaC (FRIFI_1779, A0A2P2BSI8)
  D-glucuronate = D-fructuronate [RHEA:13049]
  aldehydo-D-galacturonate = keto-D-tagaturonate [RHEA:27702]
Member: mannonate dehydratase (EC 4.2.1.8). Genes: uxuA (FRIFI_1546, A0A2P2BRW2), uxuA (FRIFI_1780, A0A2P2BSF8)
  D-mannonate = 2-dehydro-3-deoxy-D-gluconate + H2O [RHEA:20097]
